# Cell wall organisation > cell wall proteins > hydroxyproline-rich glycoprotein activities

Organism: Tarenaya hassleriana
Source: MapMan bin assignment (PLAZA 5.0)

Cell wall organisation > cell wall proteins > hydroxyproline-rich glycoprotein activities > arabinogalactan-protein activities (63):
THA.LOC104813108 THA.LOC104808323 THA.LOC104800029 THA.LOC104809948 THA.LOC104826974 THA.LOC104806798 THA.LOC104804409 THA.LOC104822083 THA.LOC104824903 THA.LOC104824571 THA.LOC104821448 THA.LOC104819501 THA.LOC104799503 THA.LOC104810856 THA.LOC104817705 THA.LOC104826478 THA.LOC104803847 THA.LOC104805631 THA.LOC104823511 THA.LOC104817145 THA.LOC104802728 THA.LOC104800609 THA.LOC104799498 THA.LOC104806252 THA.LOC104826630
THA.LOC104814516 THA.LOC104807612 THA.LOC104810848 THA.LOC104818431 THA.LOC104803058 THA.LOC104815116 THA.LOC104804171 THA.LOC104801154 THA.LOC104811663 THA.LOC104815658 THA.LOC104826800 THA.LOC104819871 THA.LOC104826759 THA.LOC104825127 THA.LOC104815351 THA.LOC104803878 THA.LOC104811287 THA.LOC104817602 THA.LOC104799846 THA.LOC104808858 THA.LOC104812319 THA.LOC104806796 THA.LOC104818860 THA.LOC104817558 THA.LOC104819337
THA.LOC104808556 THA.LOC104798957 THA.LOC104824489 THA.LOC104824147 THA.LOC104804498 THA.LOC104803040 THA.LOC104815365 THA.LOC104810336 THA.LOC104816626 THA.LOC104810781 THA.LOC104822942 THA.LOC104803548 THA.LOC104815792

Cell wall organisation > cell wall proteins > hydroxyproline-rich glycoprotein activities > proline-rich protein activities (5):
- THA.LOC104817482
- THA.LOC104802180
- THA.LOC104817481
- THA.LOC104817480
- THA.LOC104801286

Cell wall organisation > cell wall proteins > hydroxyproline-rich glycoprotein activities > extensin activities (21):
- THA.LOC104821108
- THA.LOC104806383
- THA.LOC104803446
- THA.LOC104823240
- THA.LOC104809473
- THA.LOC104803371
- THA.LOC104822219
- THA.LOC104809052
- THA.LOC104804577
- THA.LOC104807345
- THA.LOC104799543
- THA.LOC104823225
- THA.LOC104827555
- THA.LOC104808756
- THA.LOC104814389
- THA.LOC104803365
- THA.LOC104818101
- THA.LOC104798529
- THA.LOC104805826
- THA.LOC104803135
- THA.LOC104799877

Identifier: 21.4.1
Parent bin: Cell wall organisation > cell wall proteins
Child terms with annotated genes: Cell wall organisation > cell wall proteins > hydroxyproline-rich glycoprotein activities > arabinogalactan-protein activities (63); Cell wall organisation > cell wall proteins > hydroxyproline-rich glycoprotein activities > proline-rich protein activities (5); Cell wall organisation > cell wall proteins > hydroxyproline-rich glycoprotein activities > extensin activities (21)
